Organism: Eucalyptus grandis
Source: EgrandisCyc enzyme list, placed on PMN pathways by enzyme name (computationally predicted pathway/genome database)

Reactions in order:
1. NADPH + H2O => (S)-NADPHX (spontaneous)
   follows step 2
2. ATP + (S)-NADPHX => NADPH + ADP + phosphate + H+ (EC 4.2.1.93)
   enzyme: ATP-dependent NADPH-hydrate dehydratase, encoded by Eucgr.B01122
   follows step 4
3. NADPH + H2O => (R)-NADPHX (spontaneous)
4. (R)-NADPHX => (S)-NADPHX (EC 5.1.99.6)
   enzyme: NADPHX epimerase, encoded by Eucgr.F02123

Genes (2): Eucgr.B01122, Eucgr.F02123

This is the pathway NADPH repair (eukaryotes)

Identifier: PWY-8137
Pathway class: Generation of Precursor Metabolites and Energy
Expected taxonomic range: Eukaryota
References: PMID 21994945

Summary (from the reference record of this pathway):
NADPHX is a hydrated form of NADPH, where the hydroxyl group is attached at position 6 of the nicotinamide moiety. NAD(P)H spontaneously hydrates to both the (6S)- and (6R)- isomers. NADHX and NADPHX are inhibitors of several dehydrogenases [PMID 9851831] and it is thus important to eliminate them. This is achieved in eukaryotes by the combined action of two enzymes: EC 4.2.1.93, converts (S)-NADPHX back to NADPH at the expense of ATP. Since both (S)-NADPHX and (R)-NADPHX are formed, but the dehydratase can only dehydrate the S-form, a second enzyme, EC 5.1.99.6, epimerizes the R form to a 60:40 ratio of S/R forms [PMID 21994945]. In prokaryotes the two activities are catalyzed by a single bifunctional enzyme. The dehydratase activity of the prokaryotic enzyme is ADP-dependent, unlike the ATP-dependent eukaryotic enzyme [PMID 21994945] (see NADPH repair (prokaryotes)).
